Murein Recycling in Stenotrophomonas pictorum JCM 9942
Subsystem of EMBL GEMs Stenotrophomonas pictorum JCM 9942, a genome-scale metabolic model of Stenotrophomonas pictorum JCM 9942. It holds 29 reactions and 15 genes.
The model file names no subsystems; reactions are grouped by the subsystem or pathway that their identifiers have in BiGG, VMH, KEGG or MetaCyc, so a group may be only a fragment of its pathway.

- D-Alanyl-D-alanine + H2O → 2 D-Alanine in the cytosol. D-alanine-D-alanine dipeptidase (EC 3.4.13.22), encoded by WP_089153180.1.
- H2O + Three disacharide linked murein units (tetrapeptide crosslinked tetrapeptide (A2pm->D-ala) & tetrapeptide corsslinked tetrapeptide (A2pm->D-ala)) (middle of chain) → Three disacharide linked murein units (tetrapeptide crosslinked tetrapeptide (A2pm->D-ala), one uncrosslinked tetrapaptide) (middle of chain) in the periplasm. Murein D,D-endopeptidase (murein4px4px4p) (periplasm), no gene assigned.
- Three disacharide linked murein units (tetrapeptide crosslinked tetrapeptide (A2pm->D-ala), one uncrosslinked tetrapaptide) (middle of chain) → N-Acetyl-D-glucosamine(anhydrous)N-Acetylmuramyl-tetrapeptide + Two disacharide linked murein units, tetrapeptide corsslinked tetrapeptide (A2pm->D-ala) (middle of chain) in the periplasm. Murein lytic transglycosylase (murein4px4p4p) (periplasm), encoded by WP_054656759.1 or WP_054657151.1 or WP_054660318.1.
- N-Acetyl-D-glucosamine(anhydrous)N-Acetylmuramyl-tetrapeptide [periplasm] + H+ [periplasm] → N-Acetyl-D-glucosamine(anhydrous)N-Acetylmuramyl-tetrapeptide [cytosol] + H+ [cytosol]. GlcNAc-anhMurNAc tetrapeptide transport in via proton symport (periplasm), no gene assigned.
- N-Acetyl-D-glucosamine(anhydrous)N-Acetylmuramyl-tetrapeptide + H2O → L-alanine-D-glutamate-meso-2,6-diaminoheptanedioate-D-alanine + N-Acetyl-D-glucosamine(anhydrous)N-Acetylmuramic acid in the cytosol. N-Acetyl-D-glucosamine(anhydrous)N-Acetylmuramyl-tetrapeptide amidase, encoded by WP_054661053.1.
- L-alanine-D-glutamate-meso-2,6-diaminoheptanedioate-D-alanine + H2O → L-alanine-D-glutamate-meso-2,6-diaminoheptanedioate + D-Alanine in the cytosol. Tetrapeptide L,D-carboxypeptidase, encoded by WP_054659713.1.
- L-alanine-D-glutamate-meso-2,6-diaminoheptanedioate + H2O → Meso-2,6-Diaminoheptanedioate + L-alanine-D-glutamate in the cytosol. L-alanyl-gamma-D-glutamyl-meso-diaminopimelate hydrolase, encoded by WP_083468439.1.
- L-alanine-D-glutamate ⇌ L-alanine-L-glutamate in the cytosol. L-alanyl-gamma-glutamate epimerase (EC 5.1.1.20), no gene assigned.
- L-alanine-L-glutamate + H2O → L-Alanine + L-Glutamate in the cytosol. L-alanyl-gamma-L-glutamate peptidase (EC 3.4.13.18), no gene assigned.
- L-alanine-D-glutamate-meso-2,6-diaminoheptanedioate + ATP + UDP-N-acetylmuramate → ADP + H+ + Phosphate + UDP-N-acetylmuramoyl-L-alanyl-D-gamma-glutamyl-meso-2,6-diaminopimelate in the cytosol. UDP-N-acetylmuramate:L-alanyl-gamma-D-glutamyl-meso-diaminopimelate ligase, encoded by WP_054659117.1.
- L-alanine-D-glutamate-meso-2,6-diaminoheptanedioate-D-alanine + ATP + UDP-N-acetylmuramate → ADP + H+ + Phosphate + UDP-N-acetylmuramoyl-L-alanyl-D-gamma-glutamyl-meso-2,6-diaminopimelate-D-alanine in the cytosol. UDP-N-acetylmuramate:L-alanyl-gamma-D-glutamyl-meso-diaminopimelate-D-alanine ligase, encoded by WP_054659117.1.
- H2O + UDP-N-acetylmuramoyl-L-alanyl-D-gamma-glutamyl-meso-2,6-diaminopimelate-D-alanine → D-Alanine + UDP-N-acetylmuramoyl-L-alanyl-D-gamma-glutamyl-meso-2,6-diaminopimelate in the cytosol. UDP-N-acetylmuramoyl-L-alanyl-D-gamma-glutamyl-meso-2,6-diaminopimelate-D-alanine L,D-carboxypeptidase, encoded by WP_054659713.1.
- N-Acetyl-D-glucosamine(anhydrous)N-Acetylmuramic acid + H2O → N-Acetyl-D-glucosamine + 1,6-anhydrous-N-Acetylmuramate in the cytosol. N-Acetyl-D-glucosamine(anhydrous)N-Acetylmuramyl beta -1,4-N-acetylglucosaminidase, encoded by WP_054659158.1.
- N-Acetyl-D-glucosamine + ATP → N-Acetyl-D-glucosamine 6-phosphate + ADP + H+ in the cytosol. N-acetylglucosamine kinase (EC 2.7.1.59), no gene assigned.
- 1,6-anhydrous-N-Acetylmuramate + ATP + H2O → N-acetylmuramate 6-phosphate + ADP + H+ in the cytosol. 1,6-anhydrous-N-Acetylmuramate kinase, no gene assigned.
- N-Acetyl-D-glucosamine(anhydrous)N-Acetylmuramyl-tetrapeptide + H2O → D-Alanine + N-Acetyl-D-glucosamine(anhydrous)N-Acetylmuramyl-tripeptide in the cytosol. N-Acetyl-D-glucosamine(anhydrous)N-Acetylmuramyl-tetrapeptide L,D-carboxypeptidase, encoded by WP_054659713.1.
- N-Acetyl-D-glucosamine(anhydrous)N-Acetylmuramyl-tripeptide + H2O → L-alanine-D-glutamate-meso-2,6-diaminoheptanedioate + N-Acetyl-D-glucosamine(anhydrous)N-Acetylmuramic acid in the cytosol. N-Acetyl-D-glucosamine(anhydrous)N-Acetylmuramyl-tripeptide amidase, encoded by WP_054661053.1.
- N-Acetyl-D-glucosamine(anhydrous)N-Acetylmuramyl-tripeptide + H2O → N-Acetyl-D-glucosamine + 1,6-anhydrous-N-Acetylmuramyl-tripeptide in the cytosol. N-Acetyl-D-glucosamine(anhydrous)N-Acetylmuramyl-tripeptide beta -1,4-N-acetylglucosaminidase, encoded by WP_054659158.1.
- 1,6-anhydrous-N-Acetylmuramyl-tripeptide + H2O → L-alanine-D-glutamate-meso-2,6-diaminoheptanedioate + 1,6-anhydrous-N-Acetylmuramate in the cytosol. Anhydrous-N-Acetylmuramyl-tripeptide amidase, encoded by WP_054661053.1.
- N-Acetyl-D-glucosamine(anhydrous)N-Acetylmuramyl-tetrapeptide + H2O → N-Acetyl-D-glucosamine + 1,6-anhydrous-N-Acetylmuramyl-tetrapeptide in the cytosol. N-Acetyl-D-glucosamine(anhydrous)N-Acetylmuramyl-tetrapeptide beta -1,4-N-acetylglucosaminidase, encoded by WP_054659158.1.
- 1,6-anhydrous-N-Acetylmuramyl-tetrapeptide + H2O → L-alanine-D-glutamate-meso-2,6-diaminoheptanedioate-D-alanine + 1,6-anhydrous-N-Acetylmuramate in the cytosol. Anhydrous-N-Acetylmuramyl-tetrapeptide amidase, encoded by WP_054661053.1.
- 1,6-anhydrous-N-Acetylmuramyl-tetrapeptide + H2O → D-Alanine + 1,6-anhydrous-N-Acetylmuramyl-tripeptide in the cytosol. Anhydrous-N-Acetylmuramyl-tetrapeptide L,D-carboxypeptidase, encoded by WP_054659713.1.
- H2O + Two disacharide linked murein units, tetrapeptide corsslinked tetrapeptide (A2pm->D-ala) (middle of chain) → Two linked disacharide tetrapeptide murein units (uncrosslinked, middle of chain) in the periplasm. Murein D,D-endopeptidase (murein4px4p) (periplasm), no gene assigned.
- Two linked disacharide tetrapeptide murein units (uncrosslinked, middle of chain) → 2 N-Acetyl-D-glucosamine(anhydrous)N-Acetylmuramyl-tetrapeptide in the periplasm. Murein lytic transglycosylase (murein4p4p) (periplasm), encoded by WP_054656759.1 or WP_054657151.1 or WP_054660318.1.
- H2O + Two disacharide linked murein units, tripeptide crosslinked tripeptide (A2pm->A2pm) (middle of chain) → Two linked disacharide tripeptide murein units (uncrosslinked, middle of chain) in the periplasm. Murein L,D-endopeptidase (murein3px3p) (periplasm), encoded by WP_054657657.1 or WP_054658749.1 or WP_054660181.1 or WP_054660505.1 or WP_083468454.1 or WP_089153124.1.
- Two linked disacharide tripeptide murein units (uncrosslinked, middle of chain) → 2 N-Acetyl-D-glucosamine(anhydrous)N-Acetylmuramyl-tripeptide in the periplasm. Murein lytic transglycosylase (murein3p3p) (periplasm), encoded by WP_054656759.1 or WP_054657151.1 or WP_054660318.1.
- N-Acetyl-D-glucosamine(anhydrous)N-Acetylmuramyl-tripeptide [periplasm] + H+ [periplasm] → N-Acetyl-D-glucosamine(anhydrous)N-Acetylmuramyl-tripeptide [cytosol] + H+ [cytosol]. GlcNAc-anhMurNAc tripeptide transport in via proton symport (periplasm), no gene assigned.
- H2O + Two disacharide linked murein units, pentapeptide corsslinked tripeptide (A2pm->A2pm) (middle of chain) → Two linked disacharide pentapeptide and tripeptide murein units (uncrosslinked, middle of chain) in the periplasm. Murein L,D-endopeptidase (murein5px3p) (periplasm), encoded by WP_054657657.1 or WP_054658749.1 or WP_054660181.1 or WP_054660505.1 or WP_083468454.1 or WP_089153124.1.
- Two linked disacharide tetrapeptide and tripeptide murein units (uncrosslinked, middle of chain) → N-Acetyl-D-glucosamine(anhydrous)N-Acetylmuramyl-tripeptide + N-Acetyl-D-glucosamine(anhydrous)N-Acetylmuramyl-tetrapeptide in the periplasm. Murein lytic transglycosylase (murein4p3p) (periplasm), encoded by WP_054656759.1 or WP_054657151.1 or WP_054660318.1.

Genes: WP_054659713.1, WP_054661053.1, WP_054659158.1, WP_089153180.1, WP_083468439.1, WP_054657657.1, WP_054658749.1, WP_054660181.1, WP_054660505.1, WP_083468454.1, WP_089153124.1, WP_054656759.1, WP_054657151.1, WP_054660318.1, WP_054659117.1